Organism: Sphaceloma murrayae. Proteins placed by automatic annotation (unreviewed entries).

Sub-pathway: sulfite from sulfate
Step 1 of 3: sulfate adenylyltransferase (EC 2.7.7.4); adenylyl-sulfate kinase (EC 2.7.1.25). Genes: MET3 (CAC42_7349, A0A2K1QWR5)
  sulfate + ATP + H(+) = adenosine 5'-phosphosulfate + diphosphate [RHEA:18133]
  adenosine 5'-phosphosulfate + ATP = 3'-phosphoadenylyl sulfate + ADP + H(+) [RHEA:24152]
Step 2 of 3: adenylyl-sulfate kinase (EC 2.7.1.25). Genes: CAC42_7868 (A0A2K1QXX0)
  adenosine 5'-phosphosulfate + ATP = 3'-phosphoadenylyl sulfate + ADP + H(+) [RHEA:24152]

Pathway: hydrogen sulfide biosynthesis (sulfur metabolism) in Sphaceloma murrayae.
